Organism: Erigeron canadensis
Source: MapMan bin assignment (PLAZA 5.0)

Subgroup 1 (2):
ECA238G0990, ECA232G3965

Subgroup 2 (2):
ECA232G4228, ECA238G0428

Subgroup 3 (1):
ECA248G2927

Subgroup 4 (1):
ECA236G3134

Granule-bound (amylose) (1):
ECA236G0550

Amylose regulatory scaffold protein (1):
ECA232G4064

MapMan bin: Carbohydrate metabolism > starch metabolism > biosynthesis > starch synthase activities
Identifier: 3.2.2.4
Parent bin: Carbohydrate metabolism > starch metabolism > biosynthesis
Child terms with annotated genes: Carbohydrate metabolism > starch metabolism > biosynthesis > starch synthase activities > starch synthase (SSI) (2); Carbohydrate metabolism > starch metabolism > biosynthesis > starch synthase activities > starch synthase (SSII) (2); Carbohydrate metabolism > starch metabolism > biosynthesis > starch synthase activities > starch synthase (SSIII) (1); Carbohydrate metabolism > starch metabolism > biosynthesis > starch synthase activities > starch synthase (SSIV) (1); Carbohydrate metabolism > starch metabolism > biosynthesis > starch synthase activities > granule-bound starch (amylose) synthase (1); Carbohydrate metabolism > starch metabolism > biosynthesis > starch synthase activities > amylose biosynthesis regulatory scaffold protein (1)
